L-threonine degradation via oxydo-reductase pathway in Janthinobacterium violaceinigrum

Class: Amino-acid degradation. Proteins placed by automatic annotation (unreviewed entries).

Sub-pathway: glycine from L-threonine
Step 2 of 2: glycine C-acetyltransferase (EC 2.3.1.29). Genes: kbl (GCN75_13480, A0A6I1IB38)
  glycine + acetyl-CoA = (2S)-2-amino-3-oxobutanoate + CoA [RHEA:20736]
